Organism: Pisolithus tinctorius Marx 270. Proteins placed by automatic annotation (unreviewed entries).

Sub-pathway: (R)-pantoate from 3-methyl-2-oxobutanoate
Step 1 of 2: 3-methyl-2-oxobutanoate hydroxymethyltransferase (EC 2.1.2.11). Genes: M404DRAFT_992258 (A0A0C3PX51)
  (6R)-5,10-methylene-5,6,7,8-tetrahydrofolate + 3-methyl-2-oxobutanoate + H2O = 2-dehydropantoate + (6S)-5,6,7,8-tetrahydrofolate [RHEA:11824]

Sub-pathway: (R)-pantothenate from (R)-pantoate and beta-alanine
Step 1 of 1: pantoate--beta-alanine ligase (AMP-forming) (EC 6.3.2.1). Genes: M404DRAFT_873012 (A0A0C3JNF2), M404DRAFT_128289 (A0A0C3KM76)
  (R)-pantoate + beta-alanine + ATP = (R)-pantothenate + AMP + diphosphate + H(+) [RHEA:10912]

Pathway: (R)-pantothenate biosynthesis (cofactor biosynthesis) in Pisolithus tinctorius Marx 270.
